Fatty acid biosynthesis in Lelliottia amnigena
Subsystem of Lelliottia_amnigena_S34_bc34_testmultiplegenomes (TheMEMOLab/SalmonMicrobialGenomeAtlas_SMGA), a genome-scale metabolic model of Lelliottia amnigena. It holds 35 reactions and 17 genes.
The model file names no subsystems; reactions are grouped by the subsystem or pathway that their identifiers have in BiGG, VMH, KEGG or MetaCyc, so a group may be only a fragment of its pathway.

reaction | equation | compartment | EC | gene rule | PMID
R_rxn00533: Acetyl CoA carbon dioxide ligase ADP forming | ATP + Bicarbonate + Acetyl-CoA => H+ + ADP + Phosphate + Malonyl CoA | cytosol | 6.4.1.2 | (Lelliottia_amnigena_S34_bc34__testmultiplegenomes.RAST.CDS.5776 or Lelliottia_amnigena_S34_bc34__testmultiplegenomes.RAST.CDS.5775) or Lelliottia_amnigena_S34_bc34__testmultiplegenomes.RAST.CDS.3026 | -
R_rxn05465: Malonyl CoA acyl carrier protein S malonyltransferase | H+ + Malonyl CoA + ACP <=> CoA + Malonyl-[acyl-carrier protein] | cytosol | 2.3.1.39, 2.3.1.85, 2.3.1.86 | Lelliottia_amnigena_S34_bc34__testmultiplegenomes.RAST.CDS.820 or (Lelliottia_amnigena_S34_bc34__testmultiplegenomes.RAST.CDS.818 or Lelliottia_amnigena_S34_bc34__testmultiplegenomes.RAST.CDS.4287 or Lelliottia_amnigena_S34_bc34__testmultiplegenomes.RAST.CDS.817) | -
R_rxn05343: Octanoyl acyl carrier protein malonyl acyl carrier protein C acyltransferase decarboxylating | Octanoyl-ACP (n-C8:0ACP) + Malonyl-[acyl-carrier protein] => CO2 + 3 Oxodecanoyl acyl carrier protein + ACP | cytosol | 2.3.1.179, 2.3.1.180, 2.3.1.41 | Lelliottia_amnigena_S34_bc34__testmultiplegenomes.RAST.CDS.3034 or (Lelliottia_amnigena_S34_bc34__testmultiplegenomes.RAST.CDS.821 or Lelliottia_amnigena_S34_bc34__testmultiplegenomes.RAST.CDS.822) | -
R_rxn05338: 3R 3 Hydroxydecanoyl acyl carrier protein NADP plus oxidoreductase | NADP+ + 3R 3 Hydroxydecanoyl acyl carrier protein <=> H+ + NADPH + 3 Oxodecanoyl acyl carrier protein | cytosol | 1.1.1.100, 2.3.1.85, 2.3.1.86 | Lelliottia_amnigena_S34_bc34__testmultiplegenomes.RAST.CDS.819 | -
R_rxn05349: acetyl CoA acyl carrier protein S acetyltransferase | Acetyl-CoA + ACP <=> CoA + Acetyl-ACP | cytosol | 2.3.1.179, 2.3.1.180, 2.3.1.38 | Lelliottia_amnigena_S34_bc34__testmultiplegenomes.RAST.CDS.820 | -
R_rxn05347: Acyl acyl carrier protein malonyl acyl carrier protein C acyltransferase decarboxylating | Malonyl-[acyl-carrier protein] + Acetyl-ACP => CO2 + Acetoacetyl-ACP + ACP | cytosol | 2.3.1.179, 2.3.1.180, 2.3.1.41 | Lelliottia_amnigena_S34_bc34__testmultiplegenomes.RAST.CDS.3034 or (Lelliottia_amnigena_S34_bc34__testmultiplegenomes.RAST.CDS.821 or Lelliottia_amnigena_S34_bc34__testmultiplegenomes.RAST.CDS.822) | -
R_rxn05458: Acyl carrier protein acetyltransferase | H+ + CoA + Palmitoyl-ACP (n-C16:0ACP) <=> Palmitoyl-CoA (n-C16:0CoA) + ACP | cytosol | - | Lelliottia_amnigena_S34_bc34__testmultiplegenomes.RAST.CDS.818 or Lelliottia_amnigena_S34_bc34__testmultiplegenomes.RAST.CDS.4287 or Lelliottia_amnigena_S34_bc34__testmultiplegenomes.RAST.CDS.817 | -
R_rxn05339: 3R 3 Hydroxybutanoyl acyl carrier protein NADP plus oxidoreductase | NADP+ + 3R 3 Hydroxybutanoyl acyl carrier protein <=> NADPH + Acetoacetyl-ACP | cytosol | 1.1.1.100, 2.3.1.85, 2.3.1.86 | Lelliottia_amnigena_S34_bc34__testmultiplegenomes.RAST.CDS.819 | -
R_rxn05344: Tetradecanoyl acyl carrier protein malonyl acyl carrier protein C acyltransferase decarboxylating | Myristoyl-ACP (n-C14:0ACP) + Malonyl-[acyl-carrier protein] => CO2 + 3 Oxohexadecanoyl acp + ACP | cytosol | 2.3.1.179, 2.3.1.180, 2.3.1.41 | Lelliottia_amnigena_S34_bc34__testmultiplegenomes.RAST.CDS.3034 or (Lelliottia_amnigena_S34_bc34__testmultiplegenomes.RAST.CDS.821 or Lelliottia_amnigena_S34_bc34__testmultiplegenomes.RAST.CDS.822) | -
R_rxn05336: 3R 3 Hydroxypalmitoyl acyl carrier protein NADP plus oxidoreductase | NADP+ + 3R 3 Hydroxypalmitoyl acyl carrier protein <=> NADPH + 3 Oxohexadecanoyl acp | cytosol | 1.1.1.100, 2.3.1.85, 2.3.1.86 | Lelliottia_amnigena_S34_bc34__testmultiplegenomes.RAST.CDS.819 | -
R_rxn05345: dodecanoyl acyl carrier protein malonyl acyl carrier protein C acyltransferase decarboxylating | Dodecanoyl-ACP (n-C12:0ACP) + Malonyl-[acyl-carrier protein] => CO2 + 3 Oxotetradecanoyl acyl carrier protein + ACP | cytosol | 2.3.1.179, 2.3.1.180, 2.3.1.41 | Lelliottia_amnigena_S34_bc34__testmultiplegenomes.RAST.CDS.3034 or (Lelliottia_amnigena_S34_bc34__testmultiplegenomes.RAST.CDS.822 or Lelliottia_amnigena_S34_bc34__testmultiplegenomes.RAST.CDS.821) | -
R_rxn05342: 3R 3 Hydroxytetradecanoyl acyl carrier protein NADP plus oxidoreductase | NADP+ + (R)-3-Hydroxytetradecanoyl-[acyl-carrier protein] <=> NADPH + 3 Oxotetradecanoyl acyl carrier protein | cytosol | 1.1.1.100, 2.3.1.85, 2.3.1.86 | Lelliottia_amnigena_S34_bc34__testmultiplegenomes.RAST.CDS.819 | -
R_rxn05346: butyryl acyl carrier protein malonyl acyl carrier protein C acyltransferase decarboxylating | Butyryl-ACP (n-C4:0ACP) + Malonyl-[acyl-carrier protein] => CO2 + 3 Oxohexanoyl acyl carrier protein + ACP | cytosol | 2.3.1.179, 2.3.1.180, 2.3.1.41 | Lelliottia_amnigena_S34_bc34__testmultiplegenomes.RAST.CDS.3034 or (Lelliottia_amnigena_S34_bc34__testmultiplegenomes.RAST.CDS.821 or Lelliottia_amnigena_S34_bc34__testmultiplegenomes.RAST.CDS.822) | -
R_rxn05337: 3R 3 Hydroxyhexanoyl acyl carrier protein NADP plus oxidoreductase | NADP+ + 3 Hydroxyhexanoyl acp <=> NADPH + 3 Oxohexanoyl acyl carrier protein | cytosol | 1.1.1.100, 2.3.1.85, 2.3.1.86 | Lelliottia_amnigena_S34_bc34__testmultiplegenomes.RAST.CDS.819 | -
R_rxn05348: Decanoyl acyl carrier protein malonyl acyl carrier protein C acyltransferase decarboxylating | Decanoyl-ACP (n-C10:0ACP) + Malonyl-[acyl-carrier protein] => CO2 + 3 Oxododecanoyl acyl carrier protein + ACP | cytosol | 2.3.1.179, 2.3.1.180, 2.3.1.41 | Lelliottia_amnigena_S34_bc34__testmultiplegenomes.RAST.CDS.3034 or (Lelliottia_amnigena_S34_bc34__testmultiplegenomes.RAST.CDS.822 or Lelliottia_amnigena_S34_bc34__testmultiplegenomes.RAST.CDS.821) | -
R_rxn05340: 3R 3 Hydroxydodecanoyl acyl carrier protein NADP plus oxidoreductase | NADP+ + 3 Hydroxydodecanoyl acyl carrier protein <=> NADPH + 3 Oxododecanoyl acyl carrier protein | cytosol | 1.1.1.100, 2.3.1.85, 2.3.1.86 | Lelliottia_amnigena_S34_bc34__testmultiplegenomes.RAST.CDS.819 | -
R_rxn05350: hexanoyl acyl carrier protein malonyl acyl carrier protein C acyltransferase decarboxylating | H+ + Hexanoyl-ACP (n-C6:0ACP) + Malonyl-[acyl-carrier protein] => CO2 + 3 Oxooctanoyl acyl carrier protein + ACP | cytosol | 2.3.1.179, 2.3.1.180, 2.3.1.41 | Lelliottia_amnigena_S34_bc34__testmultiplegenomes.RAST.CDS.3034 or (Lelliottia_amnigena_S34_bc34__testmultiplegenomes.RAST.CDS.821 or Lelliottia_amnigena_S34_bc34__testmultiplegenomes.RAST.CDS.822) | -
R_rxn05341: 3R 3 Hydroxyoctanoyl acyl carrier protein NADP plus oxidoreductase | NADP+ + 3 Hydroxyoctanoyl acyl carrier protein <=> H+ + NADPH + 3 Oxooctanoyl acyl carrier protein | cytosol | 1.1.1.100, 2.3.1.85, 2.3.1.86 | Lelliottia_amnigena_S34_bc34__testmultiplegenomes.RAST.CDS.819 | -
R_rxn08766: FabH | Acetyl-CoA + Malonyl-[acyl-carrier protein] => CO2 + CoA + Acetoacetyl-ACP | cytosol | 2.3.1.180 | Lelliottia_amnigena_S34_bc34__testmultiplegenomes.RAST.CDS.816 | -
R_rxn00947: Palmitate CoA ligase AMP forming | ATP + CoA + Hexadecanoate (n-C16:0) => H+ + Diphosphate + AMP + Palmitoyl-CoA (n-C16:0CoA) | cytosol | 6.2.1.3 | Lelliottia_amnigena_S34_bc34__testmultiplegenomes.RAST.CDS.1213 | -
R_rxn05329: 3R 3 Hydroxybutanoyl acyl carrier protein hydro lyase | 3R 3 Hydroxybutanoyl acyl carrier protein <=> H2O + But-2-enoyl-[acyl-carrier protein] | cytosol | 4.2.1.58 | Lelliottia_amnigena_S34_bc34__testmultiplegenomes.RAST.CDS.5770 or Lelliottia_amnigena_S34_bc34__testmultiplegenomes.RAST.CDS.613 | -
R_rxn05322: Butyryl acyl carrier protein malonyl CoA C acyltransferasedecarboxylating oxoacyl and enoyl reducing | 2 H+ + NADH + But-2-enoyl-[acyl-carrier protein] => NAD+ + Butyryl-ACP (n-C4:0ACP) | cytosol | 1.3.1.9, 2.3.1.86 | Lelliottia_amnigena_S34_bc34__testmultiplegenomes.RAST.CDS.1981 or Lelliottia_amnigena_S34_bc34__testmultiplegenomes.RAST.CDS.1980 | -
R_rxn05330: 3R 3 Hydroxybutanoyl acyl carrier protein hydro lyase | 3 Hydroxyhexanoyl acp <=> H2O + Trans Hex 2 enoyl acp | cytosol | 2.3.1.85, 2.3.1.86, 4.2.1.58 | Lelliottia_amnigena_S34_bc34__testmultiplegenomes.RAST.CDS.5770 or Lelliottia_amnigena_S34_bc34__testmultiplegenomes.RAST.CDS.613 | -
R_rxn05326: Hexanoyl acyl carrier protein malonyl CoA C acyltransferasedecarboxylating oxoacyl and enoyl reducing | H+ + NADH + Trans Hex 2 enoyl acp => NAD+ + Hexanoyl-ACP (n-C6:0ACP) | cytosol | 1.3.1.9, 2.3.1.86 | Lelliottia_amnigena_S34_bc34__testmultiplegenomes.RAST.CDS.1981 or Lelliottia_amnigena_S34_bc34__testmultiplegenomes.RAST.CDS.1980 | -
R_rxn05331: 3R 3 Hydroxybutanoyl acyl carrier protein hydro lyase | 3 Hydroxydodecanoyl acyl carrier protein <=> H2O + Trans Dodec 2 enoyl acyl carrier protein | cytosol | 2.3.1.85, 2.3.1.86, 4.2.1.58 | Lelliottia_amnigena_S34_bc34__testmultiplegenomes.RAST.CDS.5770 or Lelliottia_amnigena_S34_bc34__testmultiplegenomes.RAST.CDS.613 | -
R_rxn05324: Dodecanoyl acyl carrier protein malonyl CoA C acyltransferasedecarboxylating oxoacyl and enoyl reducing | 2 H+ + NADH + Trans Dodec 2 enoyl acyl carrier protein => NAD+ + Dodecanoyl-ACP (n-C12:0ACP) | cytosol | 1.3.1.9, 2.3.1.86 | Lelliottia_amnigena_S34_bc34__testmultiplegenomes.RAST.CDS.1980 or Lelliottia_amnigena_S34_bc34__testmultiplegenomes.RAST.CDS.1981 | -
R_rxn05332: 3R 3 Hydroxypalmitoyl acyl carrier protein hydro lyase | 3R 3 Hydroxypalmitoyl acyl carrier protein <=> H2O + Trans-Hexadec-2-enoyl-[acyl-carrier protein] | cytosol | 2.3.1.85, 2.3.1.86, 4.2.1.61 | Lelliottia_amnigena_S34_bc34__testmultiplegenomes.RAST.CDS.5770 or Lelliottia_amnigena_S34_bc34__testmultiplegenomes.RAST.CDS.613 | -
R_rxn05328: Hexadecanoyl acyl carrier protein malonyl CoA C acyltransferasedecarboxylating oxoacyl and enoyl reducing | H+ + NADH + Trans-Hexadec-2-enoyl-[acyl-carrier protein] => NAD+ + Palmitoyl-ACP (n-C16:0ACP) | cytosol | 1.3.1.9, 2.3.1.86 | Lelliottia_amnigena_S34_bc34__testmultiplegenomes.RAST.CDS.1981 or Lelliottia_amnigena_S34_bc34__testmultiplegenomes.RAST.CDS.1980 | -
R_rxn05333: 3R 3 Hydroxybutanoyl acyl carrier protein hydro lyase | 3R 3 Hydroxydecanoyl acyl carrier protein <=> H2O + H+ + Trans Dec 2 enoyl acyl carrier protein | cytosol | 2.3.1.85, 2.3.1.86, 4.2.1.58 | Lelliottia_amnigena_S34_bc34__testmultiplegenomes.RAST.CDS.613 | -
R_rxn05327: Decanoyl acyl carrier protein malonyl CoA C acyltransferasedecarboxylating oxoacyl and enoyl reducing | 2 H+ + NADH + Trans Dec 2 enoyl acyl carrier protein => NAD+ + Decanoyl-ACP (n-C10:0ACP) | cytosol | 1.3.1.9, 2.3.1.86 | Lelliottia_amnigena_S34_bc34__testmultiplegenomes.RAST.CDS.1981 or Lelliottia_amnigena_S34_bc34__testmultiplegenomes.RAST.CDS.1980 | -
R_rxn07455: decenoyl acyl carrier protein delta2 trans delta3 cis isomerase | Trans Dec 2 enoyl acyl carrier protein <=> cis-3-Decenoyl-[acyl-carrier protein] | cytosol | 5.3.3.14 | Lelliottia_amnigena_S34_bc34__testmultiplegenomes.RAST.CDS.613 or Lelliottia_amnigena_S34_bc34__testmultiplegenomes.RAST.CDS.613 | -
R_rxn05334: 3R 3 Hydroxybutanoyl acyl carrier protein hydro lyase | 3 Hydroxyoctanoyl acyl carrier protein <=> H2O + Trans Oct 2 enoyl acp | cytosol | 2.3.1.85, 2.3.1.86, 4.2.1.58 | Lelliottia_amnigena_S34_bc34__testmultiplegenomes.RAST.CDS.5770 or Lelliottia_amnigena_S34_bc34__testmultiplegenomes.RAST.CDS.613 | -
R_rxn05325: Octanoyl acyl carrier protein malonyl CoA C acyltransferasedecarboxylating oxoacyl and enoyl reducing | H+ + NADH + Trans Oct 2 enoyl acp => NAD+ + Octanoyl-ACP (n-C8:0ACP) | cytosol | 1.3.1.9, 2.3.1.86 | Lelliottia_amnigena_S34_bc34__testmultiplegenomes.RAST.CDS.1981 or Lelliottia_amnigena_S34_bc34__testmultiplegenomes.RAST.CDS.1980 | -
R_rxn05335: 3R 3 Hydroxypalmitoyl acyl carrier protein hydro lyase | (R)-3-Hydroxytetradecanoyl-[acyl-carrier protein] <=> H2O + Trans-Tetradec-2-enoyl-[acyl-carrier protein] | cytosol | 2.3.1.85, 2.3.1.86, 4.2.1.59 | Lelliottia_amnigena_S34_bc34__testmultiplegenomes.RAST.CDS.613 | -
R_rxn05323: Tetradecanoyl acyl carrier protein malonyl CoA C acyltransferasedecarboxylating oxoacyl and enoyl reducing | 2 H+ + NADH + Trans-Tetradec-2-enoyl-[acyl-carrier protein] => NAD+ + Myristoyl-ACP (n-C14:0ACP) | cytosol | 1.3.1.9, 2.3.1.86 | Lelliottia_amnigena_S34_bc34__testmultiplegenomes.RAST.CDS.1980 or Lelliottia_amnigena_S34_bc34__testmultiplegenomes.RAST.CDS.1981 | -

Genes: Lelliottia_amnigena_S34_bc34__testmultiplegenomes.RAST.CDS.5776, Lelliottia_amnigena_S34_bc34__testmultiplegenomes.RAST.CDS.5775, Lelliottia_amnigena_S34_bc34__testmultiplegenomes.RAST.CDS.3026, Lelliottia_amnigena_S34_bc34__testmultiplegenomes.RAST.CDS.1213, Lelliottia_amnigena_S34_bc34__testmultiplegenomes.RAST.CDS.1981, Lelliottia_amnigena_S34_bc34__testmultiplegenomes.RAST.CDS.1980, Lelliottia_amnigena_S34_bc34__testmultiplegenomes.RAST.CDS.5770, Lelliottia_amnigena_S34_bc34__testmultiplegenomes.RAST.CDS.613, Lelliottia_amnigena_S34_bc34__testmultiplegenomes.RAST.CDS.819, Lelliottia_amnigena_S34_bc34__testmultiplegenomes.RAST.CDS.3034, Lelliottia_amnigena_S34_bc34__testmultiplegenomes.RAST.CDS.821, Lelliottia_amnigena_S34_bc34__testmultiplegenomes.RAST.CDS.822, Lelliottia_amnigena_S34_bc34__testmultiplegenomes.RAST.CDS.820, Lelliottia_amnigena_S34_bc34__testmultiplegenomes.RAST.CDS.818, Lelliottia_amnigena_S34_bc34__testmultiplegenomes.RAST.CDS.4287, Lelliottia_amnigena_S34_bc34__testmultiplegenomes.RAST.CDS.817, Lelliottia_amnigena_S34_bc34__testmultiplegenomes.RAST.CDS.816